Organism: Paraburkholderia dinghuensis. Proteins placed by automatic annotation (unreviewed entries).

Sub-pathway: isocitrate from oxaloacetate
Step 1 of 2: citrate synthase (unknown stereospecificity) (EC 2.3.3.16); citrate (Si)-synthase (EC 2.3.3.1); 2-methylcitrate synthase (EC 2.3.3.5). Genes: D1Y85_03340 (A0A3N6P589)
  oxaloacetate + acetyl-CoA + H2O = citrate + CoA + H(+) [RHEA:16845]
  propanoyl-CoA + oxaloacetate + H2O = (2S,3S)-2-methylcitrate + CoA + H(+) [RHEA:23780]
Step 2 of 2: aconitate hydratase (EC 4.2.1.3); 2-methylisocitrate dehydratase (EC 4.2.1.99). Genes: acnB (D1Y85_23115, A0A3N6MCU3), acnA (D1Y85_25240, A0A3N6NLL3)
  citrate = D-threo-isocitrate [RHEA:10336]
  (2S,3R)-3-hydroxybutane-1,2,3-tricarboxylate = 2-methyl-cis-aconitate + H2O [RHEA:17941]

Sub-pathway: succinate from succinyl-CoA (ligase route)
Step 1 of 1: succinate--CoA ligase (ADP-forming) (EC 6.2.1.5); succinate--CoA ligase (GDP-forming) (EC 6.2.1.4). Genes: sucD (D1Y85_02495, A0A3N6N1I6), sucC (D1Y85_02500, A0A3N6N5V6)
  succinate + ATP + CoA = succinyl-CoA + ADP + phosphate [RHEA:17661]
  GTP + succinate + CoA = succinyl-CoA + GDP + phosphate [RHEA:22120]

Sub-pathway: fumarate from succinate (eukaryal route)
Step 1 of 1: succinate dehydrogenase (EC 1.3.5.1). Genes: D1Y85_25200 (A0A3N6MGS4)
  a quinone + succinate = fumarate + a quinol [RHEA:40523]

Sub-pathway: (S)-malate from fumarate
Step 1 of 1: fumarate hydratase (EC 4.2.1.2). Genes: fumC (D1Y85_00515, A0A3N6QAQ4)
  (S)-malate = fumarate + H2O [RHEA:12460]

Not placed at a step:
Other members. Genes: gltA (D1Y85_21710, A0A3N6N4T9), gltA (D1Y85_25180, A0A3N6PHR6), sdhD (D1Y85_25205, A0A3N6PMH2), D1Y85_01915 (A0A3N6Q418)

Pathway: tricarboxylic acid cycle (carbohydrate metabolism) in Paraburkholderia dinghuensis.
